Pathway: Fructose and mannose metabolism - Leptospirillum ferrooxidans
KEGG pathway lfc00051
Organism: Leptospirillum ferrooxidans (Prokaryotes > Bacteria > Nitrospirota > Leptospirillum)
Derived from the reference map by orthology, which does not show that the pathway is active here.
Class: Metabolism > Carbohydrate metabolism

GDP-Man biosynthesis, Fru-6P => GDP-Man (module M01000, complete in this genome):
Step 1: D-Fructose 6-phosphate <=> D-Mannose 6-phosphate. D-Mannose 6-phosphate <=> D-Fructose 6-phosphate (R00772, EC 5.3.1.8). Catalysed by mannose-1-phosphate guanylyltransferase / mannose-6-phosphate isomerase: LFE_1648.
Step 2: D-Mannose 6-phosphate <=> D-Mannose 1-phosphate (R01818, EC 5.4.2.8). Catalysed by phosphomannomutase / phosphoglucomutase: LFE_1649.
Step 3: D-Mannose 1-phosphate => GDP-mannose. GTP + D-Mannose 1-phosphate <=> Diphosphate + GDP-mannose (R00885, EC 2.7.7.13). Catalysed by mannose-1-phosphate guanylyltransferase: LFE_2351; mannose-1-phosphate guanylyltransferase / mannose-6-phosphate isomerase: LFE_1648.

Further reactions:
  D-Fructose 1,6-bisphosphate => D-Fructose 6-phosphate. D-Fructose 1,6-bisphosphate + H2O <=> D-Fructose 6-phosphate + Orthophosphate (R00762, EC 3.1.3.11). Catalysed by fructose-1,6-bisphosphatase I: LFE_2043.
  D-Fructose 1,6-bisphosphate <=> D-Glyceraldehyde 3-phosphate. D-Fructose 1,6-bisphosphate <=> Glycerone phosphate + D-Glyceraldehyde 3-phosphate (R01068, EC 4.1.2.13). Catalysed by fructose-bisphosphate aldolase, class II: LFE_2207; fructose-bisphosphate aldolase / 6-deoxy-5-ketofructose 1-phosphate synthase: LFE_2179.
  D-Glyceraldehyde 3-phosphate <=> Glycerone phosphate (R01015, EC 5.3.1.1). Catalysed by triosephosphate isomerase (TIM): LFE_0046.
  D-Fructose 1-phosphate <=> Glycerone phosphate + D-Glyceraldehyde (R02568, EC 4.1.2.13). Catalysed by fructose-bisphosphate aldolase, class II: LFE_2207; fructose-bisphosphate aldolase / 6-deoxy-5-ketofructose 1-phosphate synthase: LFE_2179.
  D-Allose 6-phosphate <=> D-Allulose 6-phosphate (R09030, EC 5.3.1.6). Catalysed by ribose 5-phosphate isomerase B: LFE_2134.

Modules complete in this genome:
  GDP-Man biosynthesis, Fru-6P => GDP-Man (M01000)
